One subsystem of Path2Models BMID000000141470, a genome-scale metabolic model of Gibberella zeae (strain PH-1 / ATCC MYA-4620 / FGSC 9075 / NRRL 31084): 2 reactions and 2 genes.
The model assigns no subsystems; reactions are grouped by the KEGG pathway of their KEGG reaction, so a group may be only a fragment of its pathway. Arrows are two-way because the pipeline did not curate directions.

- 2 H(+) + urea + H2O <=> CO(2) + 2 NH4(+) in the intracellular. Urea amidohydrolase (EC 3.5.1.5), encoded by FG00740_1.
- 3 H(+) + urea-1-carboxylate + H2O <=> 2 CO(2) + 2 NH4(+) in the intracellular. urea-1-carboxylate amidohydrolase (EC 3.5.1.54), encoded by FG10913_1.

Subsystem: Atrazine degradation